Amino Acid Metabolism in Microbacterium pygmaeum DSM 23142
Subsystem of EMBL GEMs Microbacterium pygmaeum DSM 23142, a genome-scale metabolic model of Microbacterium pygmaeum DSM 23142. It holds 4 reactions and 7 genes.
The model file names no subsystems; reactions are grouped by the subsystem or pathway that their identifiers have in BiGG, VMH, KEGG or MetaCyc, so a group may be only a fragment of its pathway.

reaction | equation | compartment | EC | gene rule | PMID
ALAD_L: L-alanine dehydrogenase | L-Alanine + H2O + NAD+ -> H+ + NADH + Ammonium + Pyruvate | cytosol | 1.4.1.1 | WP_091491671.1 or WP_091491816.1 | -
PLPS: Pyridoxal-5-phosphate synthase | Glyceraldehyde 3-phosphate + L-Glutamine + Alpha-D-Ribose 5-phosphate -> L-Glutamate + H+ + 3 H2O + Phosphate + Pyridoxal 5'-phosphate | cytosol | - | WP_091490850.1 and WP_091490852.1 | -
ORNTAC: Ornithine transacetylase | N2-Acetyl-L-ornithine + L-Glutamate <-> N-Acetyl-L-glutamate + Ornithine | cytosol | 2.3.1.35 | WP_091485454.1 or WP_091491514.1 | -
PUTA3 | L-Glutamate 5-semialdehyde + H2O + NAD+ -> L-Glutamate + 2 H+ + NADH | cytosol | 1.2.1.88 | WP_091493266.1 | -

Genes: WP_091491671.1, WP_091491816.1, WP_091485454.1, WP_091491514.1, WP_091490850.1, WP_091490852.1, WP_091493266.1